Non-phosphorylated Entner-Doudoroff pathway in Candidatus Koribacter versatilis Ellin345

Genome GCF_000014005.1 (Acidobacteriota); 10 of 11 orthologous groups present.

- Gdh, Glucose 1-dehydrogenase (COG1063; EC 1.1.1.47): ACID345_RS08935 (WP_011522546.1, 374 aa), ACID345_RS08940 (WP_011522547.1, 345 aa), ACID345_RS15525 (WP_011523812.1, 398 aa), ACID345_RS19660 (WP_011524593.1, 719 aa), ACID345_RS20315 (WP_011524719.1, 350 aa)
  (1) D-glucose + NADP(+) = D-glucono-1,5-lactone + NADPH + H(+). (2) D-glucose + NAD(+) = D-glucono-1,5-lactone + NADH + H(+)
- Gld, Glucose 1-dehydrogenase (COG2303; EC 1.1.5.9): ACID345_RS01855 (WP_011521168.1, 556 aa), ACID345_RS13700 (WP_011523460.1, 553 aa)
  a quinone + D-glucose = D-glucono-1,5-lactone + a quinol
- Gnl, Gluconolactonase (COG3386; EC 3.1.1.17): ACID345_RS03310 (WP_011521453.1, 280 aa), ACID345_RS11020 (WP_011522943.1, 346 aa)
  D-glucono-1,5-lactone + H2O = D-gluconate + H(+)
- GntK, Gluconate kinase (COG3265; EC 2.7.1.12): ACID345_RS01235 (WP_011521049.1, 161 aa)
  D-gluconate + ATP = 6-phospho-D-gluconate + ADP + H(+)
- GntF, Gluconate kinase (COG1070; EC 2.7.1.12): ACID345_RS04650 (WP_011521709.1, 505 aa)
  D-gluconate + ATP = 6-phospho-D-gluconate + ADP + H(+)
- Gad, Gluconate dehydratase (COG4948; EC 4.2.1.39): ACID345_RS03305 (WP_011521452.1, 397 aa), ACID345_RS11270 (WP_011522989.1, 369 aa), ACID345_RS19855 (WP_011524633.1, 370 aa), ACID345_RS21055 (WP_011524855.1, 371 aa)
  D-gluconate = 2-dehydro-3-deoxy-D-gluconate + H2O
- CutA, Glyceraldehyde dehydrogenase large chain (COG1529; EC 1.2.99.8): ACID345_RS03915 (WP_011521569.1, 783 aa), ACID345_RS09925 (WP_011522734.1, 715 aa), ACID345_RS16055 (WP_011523912.1, 705 aa)
  D-glyceraldehyde + A + H2O = (R)-glycerate + AH2 + H(+)
- CutB, Glyceraldehyde dehydrogenase medium chain (COG1319; EC 1.2.99.8): ACID345_RS03920 (WP_011521570.1, 339 aa)
  D-glyceraldehyde + A + H2O = (R)-glycerate + AH2 + H(+)
- CutC, Glyceraldehyde dehydrogenase small chain (COG2080; EC 1.2.99.8): ACID345_RS03910 (WP_011521568.1, 205 aa), ACID345_RS09920 (WP_011522733.1, 154 aa), ACID345_RS16050 (WP_011523911.1, 153 aa)
  D-glyceraldehyde + A + H2O = (R)-glycerate + AH2 + H(+)
- GckA, Glycerate 2-kinase (COG2379; EC 2.7.1.165): ACID345_RS05350 (WP_011521848.1, 448 aa)
  (R)-glycerate + ATP = (2R)-2-phosphoglycerate + ADP + H(+)
Not found in this genome: GarK (COG1929)
